Organism: Roseovarius aestuarii. Proteins placed by automatic annotation (unreviewed entries).

Sub-pathway: L-threonine from L-aspartate
Step 1 of 5: aspartate kinase (EC 2.7.2.4). Genes: ask (ROA7745_02454, A0A1X7BSG6)
  L-aspartate + ATP = 4-phospho-L-aspartate + ADP [RHEA:23776]
Step 2 of 5: aspartate-semialdehyde dehydrogenase (EC 1.2.1.11). Genes: asd2 (ROA7745_04352, A0A1X7BY80)
  L-aspartate 4-semialdehyde + phosphate + NADP(+) = 4-phospho-L-aspartate + NADPH + H(+) [RHEA:24284]
Step 5 of 5: threonine synthase (EC 4.2.3.1). Genes: thrC_1 (ROA7745_03173, A0A1X7BUL5)
  O-phospho-L-homoserine + H2O = L-threonine + phosphate [RHEA:10840]

Not placed at a step:
Other members. Genes: hom (ROA7745_02164, A0A1X7BSZ7)

Pathway: L-threonine biosynthesis (amino-acid biosynthesis) in Roseovarius aestuarii.
